Organism: Vibrio azureus NBRC 104587. Proteins placed by automatic annotation (unreviewed entries).

Sub-pathway: XMP from IMP
Step 1 of 1: IMP dehydrogenase (EC 1.1.1.205). Genes: guaB (VAZ01S_044_00120, U3A922)
  IMP + NAD(+) + H2O = XMP + NADH + H(+) [RHEA:11708]

Pathway: XMP biosynthesis via de novo pathway (purine metabolism) in Vibrio azureus NBRC 104587.
